Target: Tnni3
Organism: Mus musculus (translated from human by orthology)
Identifier: P48787
Protein name: Troponin I, cardiac muscle

Regulation collected from pathway and interaction resources:
- Phosphorylation at Ser23 by Prkaca [KEA, PhosphoSite, Reactome, SIGNOR; PMID 11121119, 11904166, 14596793, 15134451, 15507454, 15623438, 15840586, 7592712, 8543035, 9346285, 15769444]; Prkca [HPRD, KEA, PhosphoSite, REACH, SIGNOR; PMID 11121119, 11904166, 14596793, 15134451, 8543035, 9346285, 21927813]; Prkd1 [PhosphoSite, REACH, dbPTM; PMID 17322173, 15514163, 2226863, 9346285]; Prkcd [PhosphoSite, REACH, RLIMS-P, SIGNOR; PMID 18550549, 19366211]; Prkg1 [SIGNOR; PMID 15769444]; Ppp2ca [SIGNOR; PMID 15769444]; Prkce [PhosphoSite]; Prkca [PhosphoSite]; Prkcb [PhosphoSite]; Prkaa1 [PhosphoSite]; Rps6ka1 [PhosphoSite]; Rock2 [PhosphoSite]
- Dephosphorylation at Ser24 by Ppp2ca [SIGNOR; PMID 15769444]
- Phosphorylation at Ser24 by Prkaca [KEA, PhosphoSite, Reactome, SIGNOR; PMID 11121119, 11904166, 14596793, 15134451, 15507454, 15623438, 15840586, 7592712, 8543035, 9346285, 15769444]; Prkca [HPRD, KEA, PhosphoSite, SIGNOR; PMID 11121119, 11904166, 14596793, 15134451, 8543035, 9346285]; Prkd1 [PhosphoSite, dbPTM; PMID 15514163, 2226863, 9346285]; Prkca [PhosphoSite, SIGNOR; PMID 11121119]; Prkcd [PhosphoSite, SIGNOR; PMID 18550549]; Prkg1 [SIGNOR; PMID 15769444]; Ppp2ca [SIGNOR; PMID 15769444]; Prkce [PhosphoSite]; Prkcb [PhosphoSite]; Prkaa1 [PhosphoSite]; Rps6ka1 [PhosphoSite]; Rock2 [PhosphoSite]; Mylk3 [PhosphoSite]
- Phosphorylation at Tyr27 by Prkaca [KEA; PMID 15049709]
- Phosphorylation at Thr32 by Stk4 [SIGNOR; PMID 18986304]
- Phosphorylation at Ser40 by Prkca [SIGNOR; PMID 11121119]
- Phosphorylation at Ser43 by Prkca [HPRD, KEA, PhosphoSite, SIGNOR; PMID 15134451, 2584239, 15769444]; Prkca [PhosphoSite, SIGNOR; PMID 15769444]; Prkcb [PhosphoSite, SIGNOR; PMID 15769444]; Prkcg [SIGNOR; PMID 15769444]
- Phosphorylation at Ser45 by Prkca [HPRD, KEA, PhosphoSite, SIGNOR; PMID 12551921, 15134451, 2584239, 15769444]; Prkce [KEA, PhosphoSite, phosphoELM; PMID 12551921, 15134451, 2584239]; Prkca [PhosphoSite, SIGNOR; PMID 15769444]; Prkcb [PhosphoSite, SIGNOR; PMID 15769444]; Prkcg [SIGNOR; PMID 15769444]
- Phosphorylation at Thr52 by Stk4 [SIGNOR; PMID 18986304]
- Phosphorylation at Thr130 by Stk4 [SIGNOR; PMID 18986304]
- Phosphorylation at Thr144 by Prkcd [PhosphoSite, SIGNOR; PMID 18550549, 24585778]; Stk4 [PhosphoSite, SIGNOR, dbPTM; PMID 18986304]; Prkcb [PhosphoSite, SIGNOR; PMID 17010989]; Prkca [HPRD, KEA, PhosphoSite; PMID 2584239]; Prkca [PhosphoSite]; Rock2 [PhosphoSite]
- Phosphorylation at Ser151 by Pak3 [KEA, RLIMS-P, SIGNOR, dbPTM, phosphoELM; PMID 12242269, 15769444, 20540949]; Prkaa1 [PhosphoSite]
- Phosphorylation at Ser167 by Prkca [SIGNOR; PMID 11121119]; Prkaca [KEA, PhosphoSite; PMID 11121119]; Prkca [SIGNOR; PMID 11121119]
- Phosphorylation at Ser200 by Prkca [PhosphoSite]